Purine synthesis in Alistipes onderdonkii ERR1203947
Subsystem of AGORA2 Alistipes onderdonkii ERR1203947, a genome-scale metabolic model of Alistipes onderdonkii ERR1203947, version 2.01. It holds 12 reactions and 11 genes.

1. adenylsuccinate lyase, EC 4.3.2.2
   N6-(1,2-Dicarboxyethyl)-AMP ⇌ AMP + Fumarate  (cytosol)
   Genes: ERR1203947.contigs.RAST.CDS.1997

2. adenylosuccinate lyase, EC 4.3.2.2
   (S)-2-[5-Amino-1-(5-phospho-D-ribosyl)imidazole-4-carboxamido]succinate ⇌ 5-Amino-1-(5-Phospho-D-ribosyl)imidazole-4-carboxamide + Fumarate  (cytosol)
   Genes: ERR1203947.contigs.RAST.CDS.1997

3. Phosphoribosylaminoimidazolecarboxamide Formyltransferase, EC 2.1.2.3
   10-Formyltetrahydrofolate + 5-Amino-1-(5-Phospho-D-ribosyl)imidazole-4-carboxamide ⇌ 5-Formamido-1-(5-phospho-D-ribosyl)imidazole-4-carboxamide + 5,6,7,8-Tetrahydrofolate  (cytosol)
   Genes: ERR1203947.contigs.RAST.CDS.3009 and ERR1203947.contigs.RAST.CDS.3009

4. IMP Cyclohydrolase, EC 2.1.2.3, 3.5.4.10
   H2O + IMP ⇌ 5-Formamido-1-(5-phospho-D-ribosyl)imidazole-4-carboxamide  (cytosol)
   Genes: ERR1203947.contigs.RAST.CDS.3009 and ERR1203947.contigs.RAST.CDS.3009

5. Glutamine Phosphoribosyldiphosphate Amidotransferase, EC 2.4.2.14
   L-glutamine + H2O + 5-Phospho-alpha-D-ribose 1-diphosphate → L-glutamate + Diphosphate + 5-Phospho-beta-D-ribosylamine  (cytosol)
   Genes: ERR1203947.contigs.RAST.CDS.3006

6. phosphoribosylglycinamide synthetase, EC 6.3.4.13
   ATP + Glycine + 5-Phospho-beta-D-ribosylamine → ADP + N1-(5-Phospho-D-ribosyl)glycinamide + H+ + phosphate  (cytosol)
   Genes: ERR1203947.contigs.RAST.CDS.3010

7. phosphoribosylglycinamide formyltransferase, irreversible, EC 2.1.2.2
   10-Formyltetrahydrofolate + N1-(5-Phospho-D-ribosyl)glycinamide → N2-Formyl-N1-(5-phospho-D-ribosyl)glycinamide + H+ + 5,6,7,8-Tetrahydrofolate  (cytosol)
   Genes: ERR1203947.contigs.RAST.CDS.3008

8. Phosphoribosylformylglycinamidine Synthase, EC 6.3.5.3
   ATP + N2-Formyl-N1-(5-phospho-D-ribosyl)glycinamide + L-glutamine + H2O → ADP + 2-(Formamido)-N1-(5-phospho-D-ribosyl)acetamidine + L-glutamate + H+ + phosphate  (cytosol)
   Genes: unknown gene and ERR1203947.contigs.RAST.CDS.3004 and ERR1203947.contigs.RAST.CDS.3004

9. phosphoribosylaminoimidazole synthase, EC 6.3.3.1
   ATP + 2-(Formamido)-N1-(5-phospho-D-ribosyl)acetamidine → ADP + 5-amino-1-(5-phospho-D-ribosyl)imidazole + 2 H+ + phosphate  (cytosol)
   Genes: ERR1203947.contigs.RAST.CDS.3007

10. Phosphoribosylaminoimidazole carboxylase, EC 4.1.1.21
   5-amino-1-(5-phospho-D-ribosyl)imidazole + ATP + Bicarbonate → 5-amino-1-(5-phospho-D-ribosyl)imidazole-4-carboxylate + ADP + H+ + phosphate  (cytosol)
   Genes: ERR1203947.contigs.RAST.CDS.3003 and ERR1203947.contigs.RAST.CDS.3002

11. phosphoribosylaminoimidazolesuccinocarboxamide synthase, EC 6.3.2.6
   5-amino-1-(5-phospho-D-ribosyl)imidazole-4-carboxylate + L-aspartate + ATP → (S)-2-[5-Amino-1-(5-phospho-D-ribosyl)imidazole-4-carboxamido]succinate + ADP + H+ + phosphate  (cytosol)
   Genes: ERR1203947.contigs.RAST.CDS.3005

12. GAR transformylase-T, EC 2.1.2.-
   ATP + Formate + N1-(5-Phospho-D-ribosyl)glycinamide → ADP + N2-Formyl-N1-(5-phospho-D-ribosyl)glycinamide + H+ + phosphate  (cytosol)
   Genes: ERR1203947.contigs.RAST.CDS.1431

Genes: ERR1203947.contigs.RAST.CDS.1997, ERR1203947.contigs.RAST.CDS.3009, ERR1203947.contigs.RAST.CDS.3003, ERR1203947.contigs.RAST.CDS.3002, ERR1203947.contigs.RAST.CDS.3008, ERR1203947.contigs.RAST.CDS.1431, ERR1203947.contigs.RAST.CDS.3006, ERR1203947.contigs.RAST.CDS.3010, ERR1203947.contigs.RAST.CDS.3007, ERR1203947.contigs.RAST.CDS.3005, ERR1203947.contigs.RAST.CDS.3004